Organism: Carica papaya
Source: MapMan bin assignment (PLAZA 5.0)

Genes assigned to this bin (3):
- Cpa.g.sc17.165
- Cpa.g.sc77.64
- Cpa.g.sc17.166

MapMan bin: Carbohydrate metabolism > trehalose metabolism > trehalose-6-phosphate synthase
Identifier: 3.3.1
Parent bin: Carbohydrate metabolism > trehalose metabolism
